Protoporphyrin-IX biosynthesis in Paranoxybacillus vitaminiphilus

Class: Porphyrin-containing compound metabolism. Proteins placed by automatic annotation (unreviewed entries).

Sub-pathway: 5-aminolevulinate from L-glutamyl-tRNA(Glu)
Step 1 of 2: glutamyl-tRNA reductase (EC 1.2.1.70). Genes: hemA (B0I26_103321, A0A327YK92)
  (S)-4-amino-5-oxopentanoate + tRNA(Glu) + NADP(+) = L-glutamyl-tRNA(Glu) + NADPH + H(+) [RHEA:12344]
Step 2 of 2: glutamate-1-semialdehyde 2,1-aminomutase (EC 5.4.3.8). Genes: hemL (B0I26_12011, A0A327YAK6), hemL (B0I26_103326, A0A327YNY6)
  (S)-4-amino-5-oxopentanoate = 5-aminolevulinate [RHEA:14265]

Sub-pathway: coproporphyrinogen-III from 5-aminolevulinate
Step 1 of 4: porphobilinogen synthase (EC 4.2.1.24). Genes: B0I26_103325 (A0A327YK38)
  2 5-aminolevulinate = porphobilinogen + 2 H2O + H(+) [RHEA:24064]
Step 3 of 4: uroporphyrinogen-III synthase (EC 4.2.1.75). Genes: B0I26_103324 (A0A327YK95)
  hydroxymethylbilane = uroporphyrinogen III + H2O [RHEA:18965]
Step 4 of 4: uroporphyrinogen decarboxylase (EC 4.1.1.37). Genes: hemE (B0I26_106119, A0A327YIA7)
  uroporphyrinogen III + 4 H(+) = coproporphyrinogen III + 4 CO2 [RHEA:19865]
